A KEGG organism pathway
Organism: Bombus terrestris (buff-tailed bumblebee) (Eukaryotes > Animals > Insects > Hymenoptera)
Derived from the reference map by orthology, which does not show that the pathway is active here.

Interactions and regulation (reference wiring, genes placed by orthology)
  Key: -> activation, -| inhibition, => induced expression, =| repressed expression, --- binding, -+- dissociation, ..> indirect effect, -/- lost interaction, ... state change.
  100647877 [AMFR] -> the complex of RpL40/RpS27A/105667029 [RP-L40e] + Marf group (Marf, Miro, Tom70, 100644443 [FKBP8]) (ubiquitination)
  Smurf -> the complex of RpL40/RpS27A/105667029 [RP-L40e] + Marf group (ubiquitination)
  100642946 [MARCH5] -> the complex of RpL40/RpS27A/105667029 [RP-L40e] + Marf group (ubiquitination)
  100642424 [AMBRA1] -> Pink1; HUWE1
  Pink1 -> 100649633 [BCL2L1] (phosphorylation)
  100649633 [BCL2L1] -| 105665848 [PGAM5]/100652116 [PGAM5]
  105665848 [PGAM5]/100652116 [PGAM5] -| 100650448 [FUNDC1] (dephosphorylation)
  100650448 [FUNDC1] --- Atg8a/100642679 [MAP1LC]
  HUWE1 -> the complex of RpL40/RpS27A/105667029 [RP-L40e] + Marf group (ubiquitination)
  the complex of Pink1 + Tom40/105666761 [TOM40] + Tom70 + Tom20 + Tom7 -> 100649684 [SIAH1]; ari-1; Atg6
  the complex of Pink1 + Tom40/105666761 [TOM40] + Tom70 + Tom20 + Tom7 -> park (phosphorylation)
  ari-1 -> the complex of RpL40/RpS27A/105667029 [RP-L40e] + Marf group (ubiquitination)
  100649684 [SIAH1] -> the complex of RpL40/RpS27A/105667029 [RP-L40e] + Marf group (ubiquitination)
  park -> the complex of RpL40/RpS27A/105667029 [RP-L40e] + Marf group (ubiquitination)
  park -| Marf
  Marf --- Opa1
  Mul1 -> the complex of RpL40/RpS27A/105667029 [RP-L40e] + Marf group (ubiquitination)
  IKKepsilon -> ref(2)P (phosphorylation)
  ref(2)P --- Atg8a/100642679 [MAP1LC]
  100650929 [USP8] -> park
  Usp30 -| Marf group
  Marf group --- ref(2)P
  CkIIalpha/CkIIbeta -| 100650448 [FUNDC1] (phosphorylation)
  Src64B -| 100650448 [FUNDC1] (phosphorylation)
  BNIP3 --- Atg8a/100642679 [MAP1LC]
  PEK -> eIF2alpha (phosphorylation)
  eIF2alpha -> crc
  crc => park
  Ras85D/Ras64B/100649070 [MRAS] -> sima (indirect effect)
  sima => BNIP3
  bsk -> Jra (phosphorylation)
  100644443 [FKBP8] --- Atg8a/100642679 [MAP1LC]
  Mul1 --- Atg8a/100642679 [MAP1LC]
  100646874 [SAM50] --- Atg8a/100642679 [MAP1LC]
  Phb2 --- Atg8a/100642679 [MAP1LC]
  100643298 [MTX]/100650542 [MTX] --- Atg8a/100642679 [MAP1LC]
  Rabex-5 -> Rab5
  the complex of Mon1 + Ccz1 -> Rab7
  park -> Mitf (indirect effect)
  Fis1 -> Tbc1d15-17
  Tbc1d15-17 -> Rab7

Genes
  100642424: activating molecule in BECN1-regulated autophagy protein 1 isoform X1 [K17985]
  Pink1 (100648193): serine/threonine-protein kinase PINK1, mitochondrial [K05688; EC 2.7.11.1]
  Tom7 (100643216): mitochondrial import receptor subunit TOM7 homolog [K17771]
  105666761: mitochondrial import receptor subunit TOM40 homolog 1-like [K11518]
  Tom40 (100651454): mitochondrial import receptor subunit TOM40 homolog 1 [K11518]
  Tom20 (100651032): mitochondrial import receptor subunit TOM20 homolog [K17770]
  Tom70 (100645004): mitochondrial import receptor subunit TOM70 [K17768]
  park (100649117): E3 ubiquitin-protein ligase parkin [K04556; EC 2.3.2.31]
  100642946: E3 ubiquitin-protein ligase MARCH5 [K10660; EC 2.3.2.27]
  Smurf (100649221): E3 ubiquitin-protein ligase SMURF2 isoform X1 [K04678; EC 2.3.2.26]
  100647877: E3 ubiquitin-protein ligase AMFR [K10636; EC 2.3.2.36]
  Mul1 (100652033): mitochondrial ubiquitin ligase activator of nfkb 1 [K15688; EC 2.3.2.27]
  HUWE1 (100651406): E3 ubiquitin-protein ligase HUWE1 isoform X1 [K10592; EC 2.3.2.26]
  100649684: E3 ubiquitin-protein ligase SIAH1 [K04506; EC 2.3.2.27]
  ari-1 (100649101): potential E3 ubiquitin-protein ligase ariadne-1 [K11968; EC 2.3.2.31]
  Marf (100646597): transmembrane GTPase Marf [K06030; EC 3.6.5.-]
  Miro (100646673): mitochondrial Rho GTPase isoform X2 [K07870; EC 3.6.5.-]
  105667029: ubiquitin [K02927]
  RpL40 (100643509): ubiquitin-60S ribosomal protein L40 [K02927]
  RpS27A (100644076): ubiquitin-40S ribosomal protein S27a [K02977]
  ref(2)P (100647329): sequestosome-1 [K14381]
  IKKepsilon (100644806): inhibitor of nuclear factor kappa-B kinase subunit epsilon isoform X1 [K05410; EC 2.7.11.10]
  Atg8a (100645690): gamma-aminobutyric acid receptor-associated protein [K08341]
  100642679: microtubule-associated proteins 1A/1B light chain 3A [K10435]
  Atg6 (100647728): beclin-1-like protein isoform X1 [K08334]
  100650929: ubiquitin carboxyl-terminal hydrolase 8 isoform X1 [K11839; EC 3.4.19.12]
  Usp30 (100646867): ubiquitin carboxyl-terminal hydrolase 30 homolog [K11851; EC 3.4.19.12]
  100649633: uncharacterized protein LOC100649633 [K04570]
  105665848: serine/threonine-protein phosphatase PGAM5, mitochondrial isoform X1 [K15637; EC 3.1.3.16]
  100652116: serine/threonine-protein phosphatase PGAM5, mitochondrial [K15637; EC 3.1.3.16]
  CkIIalpha (100650733): casein kinase II subunit alpha isoform X1 [K03097; EC 2.7.11.1]
  CkIIbeta (100644006): casein kinase II subunit beta isoform X3 [K03115]
  Src64B (100644180): tyrosine-protein kinase Src64B isoform X1 [K05704; EC 2.7.10.2]
  100650448: FUN14 domain-containing protein 2 isoform X2 [K17986]
  BNIP3 (100649035): BCL2/adenovirus E1B 19 kDa protein-interacting protein 3 [K15464]
  100644443: LOW QUALITY PROTEIN: peptidyl-prolyl cis-trans isomerase FKBP8 [K09574; EC 5.2.1.8]
  100646874: sorting and assembly machinery component 50 homolog isoform X2 [K07277]
  Phb2 (100646602): prohibitin-2 isoform X1 [K17081]
  100643298: metaxin-2 [K17776]
  100650542: metaxin-1 isoform X1 [K17776]
  PEK (100645795): eukaryotic translation initiation factor 2-alpha kinase [K08860; EC 2.7.11.1]
  eIF2alpha (100644062): eukaryotic translation initiation factor 2 subunit 1 [K03237]
  crc (100651688): activating transcription factor of chaperone isoform X1 [K04374]
  bsk (100631091): stress-activated protein kinase JNK isoform X3 [K04440; EC 2.7.11.24]
  Jra (100645950): transcription factor AP-1 [K04448]
  Ras85D (100644593): ras-like protein 1 [K07827]
  100649070: ras-related protein M-Ras [K07831]
  Ras64B (100644623): ras-like protein 2 [K07830]
  sima (100650880): LOW QUALITY PROTEIN: protein similar [K08268]
  foxo (100643217): forkhead box protein O [K09408]
  Mitf (100645182): microphthalmia-associated transcription factor isoform X3 [K09455]
  Rabex-5 (100650795): rab5 GDP/GTP exchange factor [K20131]
  Rab5 (100646746): ras-related protein Rab-5C [K07888, K07889]
  Mon1 (100650152): vacuolar fusion protein MON1 homolog A [K20195]
  Ccz1 (100642541): vacuolar fusion protein CCZ1 homolog [K27045]
  Rab7 (100651085): ras-related protein Rab-7a [K07897; EC 3.6.5.2]
  Tbc1d15-17 (100644275): TBC1 domain family member 15 isoform X1 [K20168]
  Fis1 (100643843): mitochondrial fission 1 protein [K17969]
  Atg9 (100649396): autophagy-related protein 9A isoform X2 [K17907]
  Opa1 (100649558): LOW QUALITY PROTEIN: dynamin-like 120 kDa protein, mitochondrial [K17079; EC 3.6.5.5]
  TER94 (100642465): transitional endoplasmic reticulum ATPase TER94 [K13525]

The pathway described above: Mitophagy - animal - Bombus terrestris (buff-tailed bumblebee)
KEGG pathway bter04137
Class: Cellular Processes > Transport and catabolism

Mitochondria act as the energy powerhouse of the cell, and are essential for eukaryotic cells to grow and function normally. However, deleterious byproducts of oxidative phosphorylation process called reactive oxidative species (ROS) lead to mitochondrial dysfunction. If the damage is too excessive to be repaired, such mitochondria are selectively recognized and targeted for degradation by a specific mode of autophagy, termed mitophagy. The loss of the mitochondrial membrane potential can induce mitophagy, involving the kinase PINK1 and the E3 ligase Parkin. PINK1 serves as the sensor for the mitochondrial depolarization and recruits Parkin, followed by ubiquitin-dependent recruitment of mitophagy receptors. There are also several PINK1/Parkin-independent mitophagy pathways, in which a group of LIR-containing receptors are required in response to different stimuli. Mitophagy contributes to the maintenance of a healthy mitochondrial network and the prevention of programmed cell death.
